Fructose and mannose metabolism in Meyerozyma guilliermondii (strain ATCC 6260 / CBS 566 / DSM 6381 / JCM 1539 / NBRC 10279 / NRRL Y-324)
Subsystem of Path2Models BMID000000141588, a genome-scale metabolic model of Meyerozyma guilliermondii (strain ATCC 6260 / CBS 566 / DSM 6381 / JCM 1539 / NBRC 10279 / NRRL Y-324). It holds 15 reactions and 16 genes.
The model assigns no subsystems; reactions are grouped by the KEGG pathway of their KEGG reaction, so a group may be only a fragment of its pathway. Arrows are two-way because the pipeline did not curate directions.

1. D-fructose-1,6-bisphosphate D-glyceraldehyde-3-phosphate-lyase (glycerone-phosphate-forming) (MNXR2184_i), EC 4.1.2.13
   D-fructofuranose 1,6-bisphosphate(4-) <-> D-glyceraldehyde 3-phosphate + glycerone phosphate  (intracellular)
   Genes: FBA1 [PGUG_05240]
   KEGG R01068, R01070

2. D-glyceraldehyde-3-phosphate aldose-ketose-isomerase (MNXR5115_i), EC 5.3.1.1
   glycerone phosphate <-> D-glyceraldehyde 3-phosphate  (intracellular)
   Genes: TPI1 [PGUG_01405]
   KEGG R01015

3. D-Fructose 1-phosphate D-glyceraldehyde-3-phosphate-lyase (MNXR2185_i), EC 4.1.2.13
   D-glyceraldehyde + glycerone phosphate <-> D-fructofuranose 1-phosphate(2-)  (intracellular)
   Genes: FBA1 [PGUG_05240]
   KEGG R02568

4. ATP:D-fructose-6-phosphate 1-phosphotransferase (MNXR39694_i), EC 2.7.1.11
   H(+) + D-fructofuranose 1,6-bisphosphate(4-) + ADP <-> ATP + beta-D-fructofuranose 6-phosphate(2-)  (intracellular)
   Genes: PFK1 [PGUG_03026] or PFK2 [PGUG_04679] or FBP1 [PGUG_03973]
   KEGG R00756, R04779

5. D-Fructose-1,6-bisphosphate 1-phosphohydrolase (MNXR39683_i), EC 3.1.3.11
   H2O + D-fructofuranose 1,6-bisphosphate(4-) <-> beta-D-fructofuranose 6-phosphate(2-) + phosphate  (intracellular)
   Genes: FBP1 [PGUG_03973] or PFK1 [PGUG_03026] or PFK2 [PGUG_04679]
   KEGG R00762, R04780

6. ATP:D-fructose 6-phosphotransferase (MNXR35952_i), EC 2.7.1.1, 2.7.1.4
   H(+) + ADP + beta-D-fructofuranose 6-phosphate(2-) <-> beta-D-fructofuranose + ATP  (intracellular)
   Genes: HXK1 [PGUG_00480] or HXK2 [PGUG_00965] or GLK1 [PGUG_02601]
   KEGG R00760, R00867

7. D-Glucitol:NAD+ 2-oxidoreductase (MNXR55906_i), EC 1.1.1.12, 1.1.1.14, 1.1.1.15, 1.1.1.9
   H(+) + NADH(2-) + beta-D-fructofuranose <-> D-glucitol + NAD(+)  (intracellular)
   Genes: PGUG_01218
   KEGG R00875

8. beta-D-fructose-2,6-bisphosphate 2-phosphohydrolase (MNXR35756_i), EC 3.1.3.25, 3.1.3.46
   H2O + beta-D-fructofuranose 2,6-bisphosphate(4-) <-> beta-D-fructofuranose 6-phosphate(2-) + phosphate  (intracellular)
   Genes: PGUG_01160 or PGUG_01944
   KEGG R00763, R02731

9. ATP:D-fructose-6-phosphate 2-phosphotransferase (MNXR33784_i), EC 2.7.1.105, 2.7.1.11
   H(+) + beta-D-fructofuranose 2,6-bisphosphate(4-) + ADP <-> ATP + beta-D-fructofuranose 6-phosphate(2-)  (intracellular)
   Genes: PFK26 [PGUG_01532] or PGUG_02318
   KEGG R02732

10. D-mannose-6-phosphate aldose-ketose-isomerase (MNXR35641_i), EC 5.3.1.8
   beta-D-fructofuranose 6-phosphate(2-) <-> D-mannopyranose 6-phosphate(2-)  (intracellular)
   Genes: PMI1 [PGUG_02134]
   KEGG R00772, R01819

11. ATP:D-mannose 6-phosphotransferase (MNXR2949_i), EC 2.7.1.1, 2.7.1.7
   H(+) + D-mannopyranose 6-phosphate(2-) + ADP <-> D-mannopyranose + ATP  (intracellular)
   Genes: HXK1 [PGUG_00480] or HXK2 [PGUG_00965] or GLK1 [PGUG_02601]
   KEGG R01326

12. Protein-N(pai)-phosphohistidine:sugar N(pai)-phosphotransferase (MNXR15097_i), EC 2.7.1.69
   2 H(+) + D-mannopyranose 6-phosphate(2-) + Protein histidine <-> D-mannopyranose + Protein N(pi)-phospho-L-histidine  (intracellular)
   Genes: HXK1 [PGUG_00480] or HXK2 [PGUG_00965] or GLK1 [PGUG_02601]
   KEGG R02630

13. D-mannose 6-phosphate 1,6-phosphomutase (MNXR4351_i), EC 5.4.2.8
   alpha-D-mannose 1-phosphate(2-) <-> D-mannopyranose 6-phosphate(2-)  (intracellular)
   Genes: PMM1 [PGUG_01172]
   KEGG R01818

14. GTP:alpha-D-mannose-1-phosphate guanylyltransferase (MNXR3412_i), EC 2.7.7.13
   H(+) + GTP + alpha-D-mannose 1-phosphate(2-) <-> diphosphate(3-) + GDP-alpha-D-mannose  (intracellular)
   Genes: SRB1 [PGUG_03970]
   KEGG R00885

15. GDP:D-mannose-1-phosphate guanylyltransferase (MNXR55693_i), EC 2.7.7.22
   H(+) + GDP-alpha-D-mannose + phosphate <-> H(+) + GDP(2-) + alpha-D-mannose 1-phosphate(2-)  (intracellular)
   Genes: SRB1 [PGUG_03970]
   KEGG R00883